A KEGG organism pathway
Organism: Odobenus rosmarus divergens (Pacific walrus) (Eukaryotes > Animals > Mammals > Carnivora)
The steps and any description are KEGG's general ones. This genome's genes are matched to them by orthology.

## Genes
* PSMD3 (101386154): 26S proteasome non-ATPase regulatory subunit 3 [K03033]
* PSMD9 (101370479): 26S proteasome non-ATPase regulatory subunit 9 isoform X1 [K06693]
* PSMD12 (101371659): LOW QUALITY PROTEIN: 26S proteasome non-ATPase regulatory subunit 12 [K03035]
* PSMD11 (101372861): 26S proteasome non-ATPase regulatory subunit 11 [K03036]
* PSMD6 (101377239): 26S proteasome non-ATPase regulatory subunit 6 [K03037]
* PSMD7 (101367701): 26S proteasome non-ATPase regulatory subunit 7 [K03038]
* PSMD13 (101370220): 26S proteasome non-ATPase regulatory subunit 13 [K03039]
* PSMD14 (101379161): 26S proteasome non-ATPase regulatory subunit 14 [K03030]
* PSMD8 (101366941): 26S proteasome non-ATPase regulatory subunit 8 [K03031]
* SEM1 (101375306): 26S proteasome complex subunit DSS1 [K10881]
* PSMD4 (101379335): 26S proteasome non-ATPase regulatory subunit 4 [K03029]
* PSMD2 (101376165): 26S proteasome non-ATPase regulatory subunit 2 isoform X1 [K03028]
* PSMD1 (101369884): 26S proteasome non-ATPase regulatory subunit 1 isoform X1 [K03032]
* ADRM1 (101364231): proteasomal ubiquitin receptor ADRM1 [K06691]
* PSMC2 (101383957): 26S protease regulatory subunit 7 [K03061]
* PSMC1 (101378408): 26S protease regulatory subunit 4 isoform X1 [K03062]
* PSMC5 (101372591): 26S protease regulatory subunit 8 isoform X2 [K03066]
* PSMC6 (101381345): 26S protease regulatory subunit 10B isoform X1 [K03064]
* PSMC3 (101374974): 26S protease regulatory subunit 6A isoform X1 [K03065]
* PSMC4 (101376490): 26S protease regulatory subunit 6B isoform X1 [K03063]
* PSME1 (101380685): proteasome activator complex subunit 1 isoform X1 [K06696]
* PSME2 (101380395): proteasome activator complex subunit 2 isoform X1 [K06697]
* PSME3 (101383134): proteasome activator complex subunit 3 isoform X2 [K06698]
* PSME4 (101362932): proteasome activator complex subunit 4 [K06699]
* PSMA6 (101384419): proteasome subunit alpha type-6 isoform X1 [K02730; EC 3.4.25.1]
* PSMA2 (101369658): LOW QUALITY PROTEIN: proteasome subunit alpha type-2 [K02726; EC 3.4.25.1]
* PSMA4 (101366790): proteasome subunit alpha type-4 [K02728; EC 3.4.25.1]
* PSMA7 (101365329): proteasome subunit alpha type-7 isoform X1 [K02731; EC 3.4.25.1]
* PSMA8 (101369559): proteasome subunit alpha type-7-like [K02731; EC 3.4.25.1]
* PSMA5 (101369446): proteasome subunit alpha type-5 [K02729; EC 3.4.25.1]
* PSMA1 (101369701): proteasome subunit alpha type-1 [K02725; EC 3.4.25.1]
* 101383782: LOW QUALITY PROTEIN: proteasome subunit alpha type-1-like [K02725; EC 3.4.25.1]
* PSMA3 (101375150): proteasome subunit alpha type-3 isoform X1 [K02727; EC 3.4.25.1]
* PSMB6 (101383081): proteasome subunit beta type-6 isoform X1 [K02738; EC 3.4.25.1]
* PSMB7 (101384372): proteasome subunit beta type-7 [K02739; EC 3.4.25.1]
* PSMB3 (101372538): proteasome subunit beta type-3 [K02735; EC 3.4.25.1]
* PSMB2 (101384908): proteasome subunit beta type-2 isoform X1 [K02734; EC 3.4.25.1]
* PSMB5 (101366485): proteasome subunit beta type-5 [K02737; EC 3.4.25.1]
* PSMB1 (101382374): proteasome subunit beta type-1 [K02732; EC 3.4.25.1]
* PSMB4 (101382158): proteasome subunit beta type-4 [K02736; EC 3.4.25.1]
* PSMB9 (101370439): proteasome subunit beta type-9 [K02741; EC 3.4.25.1]
* PSMB10 (101382081): proteasome subunit beta type-10 [K02733; EC 3.4.25.1]
* PSMB8 (101371019): proteasome subunit beta type-8 isoform X1 [K02740; EC 3.4.25.1]
* PSMB11 (101386787): proteasome subunit beta type-11 [K11598; EC 3.4.25.1]
* IFNG (101382125): interferon gamma [K04687]
* PSMF1 (101371331): proteasome inhibitor PI31 subunit [K06700]
* 101376418: proteasome maturation protein [K11599]
* POMP (101383834): proteasome maturation protein isoform X1 [K11599]

The pathway described above: Proteasome - Odobenus rosmarus divergens (Pacific walrus)
KEGG pathway oro03050
Class: Genetic Information Processing > Folding, sorting and degradation

The proteasome is a protein-destroying apparatus involved in many essential cellular functions, such as regulation of cell cycle, cell differentiation, signal transduction pathways, antigen processing for appropriate immune responses, stress signaling, inflammatory responses, and apoptosis. It is capable of degrading a variety of cellular proteins in a rapid and timely fashion and most substrate proteins are modified by ubiquitin before their degradation by the proteasome. The proteasome is a large protein complex consisting of a proteolytic core called the 20S particle and ancillary factors that regulate its activity in various ways. The most common form is the 26S proteasome containing one 20S core particle and two 19S regulatory particles that enable the proteasome to degrade ubiquitinated proteins by an ATP-dependent mechanism. Another form is the immunoproteasome containing two 11S regulatory particles, PA28 alpha and PA28 beta, which are induced by interferon gamma under the conditions of intensified immune response. Other regulatory particles include PA28 gamma and PA200. Although PA28 gamma also belongs to a family of activators of the 20S proteasome, it is localized within the nucleus and forms a homoheptamer. PA28 gamma has been implicated in the regulation of cell cycle progression and apoptosis. PA200 has been identified as a large nuclear protein that stimulates proteasomal hydrolysis of peptides.

## Related pathways
* Ubiquitin mediated proteolysis
